AMP biosynthesis via de novo pathway in Sylvia borin

Class: Purine metabolism. Proteins placed by automatic annotation (unreviewed entries).

Sub-pathway: AMP from IMP
Step 1 of 2: adenylosuccinate synthase (EC 6.3.4.4). Genes: Adssl1a (SYLBOR_R06058, A0A7L1F0V0), Adss (SYLBOR_R12450, A0A7L1FS37)
  IMP + L-aspartate + GTP = N(6)-(1,2-dicarboxyethyl)-AMP + GDP + phosphate + 2 H(+) [RHEA:15753]
Step 2 of 2: adenylosuccinate lyase (EC 4.3.2.2). Genes: Adsl (SYLBOR_R01053, A0A7L1FP90)
  N(6)-(1,2-dicarboxyethyl)-AMP = fumarate + AMP [RHEA:16853]
  (2S)-2-[5-amino-1-(5-phospho-beta-D-ribosyl)imidazole-4-carboxamido]succinate = 5-amino-1-(5-phospho-beta-D-ribosyl)imidazole-4-carboxamide + fumarate [RHEA:23920]
